Alpha-ribazole biosynthesis in Pseudooceanicola atlanticus

Class: Nucleoside biosynthesis. Proteins placed by automatic annotation (unreviewed entries).

Sub-pathway: alpha-ribazole from 5,6-dimethylbenzimidazole
Step 1 of 2: nicotinate-nucleotide--dimethylbenzimidazole phosphoribosyltransferase (EC 2.4.2.21). Genes: cobT (ATO9_08680, A0A0A0EHY3)
  5,6-dimethylbenzimidazole + nicotinate beta-D-ribonucleotide = alpha-ribazole 5'-phosphate + nicotinate + H(+) [RHEA:11196]
